EMBL GEMs Terasakiella pusilla DSM 6293: Oxidative Phosphorylation
Organism: Terasakiella pusilla DSM 6293
23 reactions and 22 genes.
The model file names no subsystems; reactions are grouped by the subsystem or pathway that their identifiers have in BiGG, VMH, KEGG or MetaCyc, so a group may be only a fragment of its pathway.

- 2 H+ [cytosol] + 0.5 O2 [cytosol] + Ubiquinol-8 [cytosol] → H2O [cytosol] + Ubiquinone-8 [cytosol] + 2 H+ [extracellular space]. Cytochrome oxidase bd (ubiquinol-8: 2 protons), encoded by WP_028878038.1 and WP_038012660.1.
- 2 H+ [cytosol] + 0.5 O2 [cytosol] + Ubiquinol-8 [cytosol] → H2O [cytosol] + Ubiquinone-8 [cytosol] + 2 H+ [periplasm]. Cytochrome oxidase bd (ubiquinol-8: 2 protons) (periplasm), encoded by (WP_028878038.1 and WP_038012660.1) or (WP_028880378.1 and WP_028880379.1).
- 0.5 O2 + Plastoquinol → H2O + Plastoquinone in the periplasm. Cytochrome oxidase bd (plastocianine-8  2 protons) (periplasm), no gene assigned.
- Glycerol 3-phosphate + Ubiquinone-8 → Dihydroxyacetone phosphate + Ubiquinol-8 in the cytosol. Glycerol-3-phosphate dehydrogenase (ubiquinone-8), encoded by WP_028879023.1.
- Ubiquinone-8 [cytosol] + D-Glucose [periplasm] + H2O [periplasm] → Ubiquinol-8 [cytosol] + D-Gluconate [periplasm] + H+ [periplasm]. Glucose dehydrogenase (ubiquinone-8 as acceptor) (periplasm), encoded by WP_028878767.1.
- 2 H+ [cytosol] + H2 [cytosol] + Ubiquinone-8 [cytosol] → Ubiquinol-8 [cytosol] + 2 H+ [extracellular space]. Hydrogenase (ubiquinone-8: 2 protons), encoded by WP_028877917.1 and WP_028877918.1 and WP_028877919.1.
- 2 H+ [cytosol] + H2 [cytosol] + Ubiquinone-8 [cytosol] → Ubiquinol-8 [cytosol] + 2 H+ [periplasm]. Hydrogenase (ubiquinone-8: 2 protons) (periplasm), encoded by WP_028877917.1 and WP_028877918.1 and WP_028877919.1.
- L-Lactate + Ubiquinone-8 → Pyruvate + Ubiquinol-8 in the cytosol. L-Lactate dehydrogenase (ubiquinone) (EC 1.1.2.3), encoded by WP_028878065.1 and WP_028878066.1 and WP_028878067.1.
- H+ + Nicotinamide adenine dinucleotide - reduced + Ubiquinone-8 → Nicotinamide adenine dinucleotide + Ubiquinol-8 in the cytosol. NADH dehydrogenase (ubiquinone-8 ), encoded by WP_028880110.1.
- H+ + Nicotinamide adenine dinucleotide phosphate - reduced + Ubiquinone-8 → Nicotinamide adenine dinucleotide phosphate + Ubiquinol-8 in the cytosol. NADPH Quinone Reductase (Ubiquinone-8), encoded by WP_028878100.1 or WP_028878783.1.
- Nicotinamide adenine dinucleotide + Nicotinamide adenine dinucleotide phosphate - reduced → Nicotinamide adenine dinucleotide - reduced + Nicotinamide adenine dinucleotide phosphate in the cytosol. NAD transhydrogenase (EC 1.6.1.3), encoded by WP_028879880.1 and WP_028879881.1.
- H+ + Nicotinamide adenine dinucleotide phosphate - reduced + Ubiquinone → Nicotinamide adenine dinucleotide phosphate + Ubiquinol in the cytosol. QRr, encoded by WP_028880397.1.
- Nicotinamide adenine dinucleotide - reduced [cytosol] + Nicotinamide adenine dinucleotide phosphate [cytosol] + 2 H+ [extracellular space] → 2 H+ [cytosol] + Nicotinamide adenine dinucleotide [cytosol] + Nicotinamide adenine dinucleotide phosphate - reduced [cytosol]. NAD(P) transhydrogenase (EC 1.6.1.1), encoded by WP_028879880.1 and WP_028879881.1.
- Nicotinamide adenine dinucleotide - reduced [cytosol] + Nicotinamide adenine dinucleotide phosphate [cytosol] + 2 H+ [periplasm] → 2 H+ [cytosol] + Nicotinamide adenine dinucleotide [cytosol] + Nicotinamide adenine dinucleotide phosphate - reduced [cytosol]. NAD(P) transhydrogenase (periplasm) (EC 1.6.1.1), encoded by WP_028879880.1 and WP_028879881.1.
- H+ + Nicotinamide adenine dinucleotide phosphate - reduced + Oxidized thioredoxin → Nicotinamide adenine dinucleotide phosphate + Reduced thioredoxin in the cytosol. Thioredoxin reductase (NADPH) (EC 1.8.1.9), encoded by WP_028877694.1 or WP_028878241.1 or WP_028880543.1 or (WP_028877694.1 and WP_028880543.1) or (WP_028880543.1 and WP_038012411.1).
- 2 H+ [cytosol] + Menaquinol 8 [cytosol] + 0.5 O2 [cytosol] → H2O [cytosol] + Menaquinone 8 [cytosol] + 2 H+ [periplasm]. Cytochrome oxidase bd (menaquinol-8: 2 protons) (periplasm), encoded by WP_028878038.1 and WP_038012660.1.
- 2 H+ [cytosol] + H2 [cytosol] + Menaquinone 8 [cytosol] → Menaquinol 8 [cytosol] + 2 H+ [periplasm]. Hydrogenase (menaquinone8: 2 protons) (periplasm), encoded by WP_028877917.1 and WP_028877918.1 and WP_028877919.1.
- L-Lactate + Menaquinone 8 → Menaquinol 8 + Pyruvate in the cytosol. L-Lactate dehydrogenase (menaquinone) (EC 1.1.2.3), encoded by WP_028878065.1 and WP_028878066.1 and WP_028878067.1.
- H+ + Menaquinone 8 + Nicotinamide adenine dinucleotide phosphate - reduced → Menaquinol 8 + Nicotinamide adenine dinucleotide phosphate in the cytosol. NADPH Quinone Reductase (Menaquinone-8), encoded by WP_028878783.1.
- 2-Demethylmenaquinone 8 [cytosol] + 2 H+ [cytosol] + H2 [cytosol] → 2-Demethylmenaquinol 8 [cytosol] + 2 H+ [extracellular space]. Hydrogenase (Demethylmenaquinone-8: 2 protons) (EC 1.18.99.1), encoded by WP_028877917.1 and WP_028877918.1 and WP_028877919.1.
- 2-Demethylmenaquinol 8 [cytosol] + H+ [extracellular space] + Trimethylamine N-oxide [extracellular space] → 2-Demethylmenaquinone 8 [cytosol] + H2O [extracellular space] + Trimethylamine [extracellular space]. Trimethylamine N-oxide reductase (demethylmenaquinol 8), no gene assigned.
- 2-Demethylmenaquinone 8 [cytosol] + 2 H+ [cytosol] + H2 [cytosol] → 2-Demethylmenaquinol 8 [cytosol] + 2 H+ [periplasm]. Hydrogenase (Demethylmenaquinone-8: 2 protons) (periplasm) (EC 1.18.99.1), encoded by WP_028877917.1 and WP_028877918.1 and WP_028877919.1.
- 2-Demethylmenaquinone 8 + H+ + Nicotinamide adenine dinucleotide phosphate - reduced → 2-Demethylmenaquinol 8 + Nicotinamide adenine dinucleotide phosphate in the cytosol. NADPH Quinone Reductase (2-Demethylmenaquinone-8), encoded by WP_028878783.1.

Genes: WP_028878038.1, WP_038012660.1, WP_028880378.1, WP_028880379.1, WP_028879023.1, WP_028878767.1, WP_028877917.1, WP_028877918.1, WP_028877919.1, WP_028878065.1, WP_028878066.1, WP_028878067.1, WP_028880110.1, WP_028878100.1, WP_028878783.1, WP_028879880.1, WP_028879881.1, WP_028880397.1, WP_028877694.1, WP_028878241.1, WP_028880543.1, WP_038012411.1